Tetrahydrofolate biosynthesis in Belliella baltica DSM 15883

Class: Cofactor biosynthesis. Proteins placed by automatic annotation (unreviewed entries).

Sub-pathway: 2-amino-4-hydroxy-6-hydroxymethyl-7,8-dihydropteridine diphosphate from 7,8-dihydroneopterin triphosphate
Step 3 of 4: dihydroneopterin aldolase (EC 4.1.2.25). Genes: Belba_2080 (I3Z5Y0)
  7,8-dihydroneopterin = 6-hydroxymethyl-7,8-dihydropterin + glycolaldehyde [RHEA:10540]

Sub-pathway: 5,6,7,8-tetrahydrofolate from 7,8-dihydrofolate
Step 1 of 1: dihydrofolate reductase (EC 1.5.1.3). Genes: Belba_3552 (I3Z9Y2)
  (6S)-5,6,7,8-tetrahydrofolate + NADP(+) = 7,8-dihydrofolate + NADPH + H(+) [RHEA:15009]

Not placed at a step:
Other members. Genes: Belba_1883 (I3Z5F2)
